L-methionine biosynthesis via de novo pathway in Thiorhodococcus drewsii AZ1

Class: Amino-acid biosynthesis. Proteins placed by automatic annotation (unreviewed entries).

Sub-pathway: L-homoserine from L-aspartate
Step 1 of 3: aspartate kinase (EC 2.7.2.4). Genes: ThidrDRAFT_2613 (G2E2V0)
  L-aspartate + ATP = 4-phospho-L-aspartate + ADP [RHEA:23776]
Step 2 of 3: aspartate-semialdehyde dehydrogenase (EC 1.2.1.11). Genes: asd (ThidrDRAFT_3811, G2E698)
  L-aspartate 4-semialdehyde + phosphate + NADP(+) = 4-phospho-L-aspartate + NADPH + H(+) [RHEA:24284]
Step 3 of 3: homoserine dehydrogenase (EC 1.1.1.3). Genes: ThidrDRAFT_1856 (G2E0N3)
  L-homoserine + NAD(+) = L-aspartate 4-semialdehyde + NADH + H(+) [RHEA:15757]

Sub-pathway: O-succinyl-L-homoserine from L-homoserine
Step 1 of 1: homoserine O-succinyltransferase (EC 2.3.1.46). Genes: metAS (ThidrDRAFT_2885, G2E3M2)
  L-homoserine + succinyl-CoA = O-succinyl-L-homoserine + CoA [RHEA:22008]

Sub-pathway: L-homocysteine from O-succinyl-L-homoserine
Step 1 of 1. Genes: metZ (ThidrDRAFT_3822, G2E6A9)
  O-succinyl-L-homoserine + hydrogen sulfide = L-homocysteine + succinate [RHEA:27826]

Sub-pathway: L-methionine from L-homocysteine (MetE route)
Step 1 of 1: 5-methyltetrahydropteroyltriglutamate--homocysteine S-methyltransferase (EC 2.1.1.14). Genes: metE (ThidrDRAFT_2574, G2E2R1)
  5-methyltetrahydropteroyltri-L-glutamate + L-homocysteine = tetrahydropteroyltri-L-glutamate + L-methionine [RHEA:21196]

Sub-pathway: L-methionine from L-homocysteine (MetH route)
Step 1 of 1: methionine synthase (EC 2.1.1.13). Genes: ThidrDRAFT_1315 (G2DYV6)
  (6S)-5-methyl-5,6,7,8-tetrahydrofolate + L-homocysteine = (6S)-5,6,7,8-tetrahydrofolate + L-methionine [RHEA:11172]
